Pyrimidine salvage in Tritonibacter mobilis F1926

Genome GCF_000376545.2 (Alphaproteobacteria); 8 of 11 orthologous groups present.

- Cdd, Cytidine deaminase (COG0295; EC 3.5.4.5): K529_RS05680 (WP_005653388.1, 139 aa)
- SsnA, Cytosine deaminase (COG0402; EC 3.5.4.1): K529_RS04570 (WP_040643053.1, 446 aa), K529_RS04575 (WP_046002800.1, 429 aa), K529_RS15300 (WP_046002038.1, 454 aa), K529_RS17765 (WP_046002587.1, 434 aa), K529_RS21830 (WP_005662675.1, 429 aa)
- Upp, Uracil phosphoribosyltransferase (COG0035; EC 2.4.2.9): K529_RS05695 (WP_005651217.1, 210 aa)
- DeoA, Thymidine phosphorylase (COG0213; EC 2.4.2.4): K529_RS05685 (WP_046002174.1, 438 aa)
- NrdB, Ribonucleotide reductase beta subunit (COG0208; EC 1.17.4.1): K529_RS10965 (WP_005619292.1, 325 aa)
- NrdA, Ribonucleotide reductase alpha subunit (COG0209; EC 1.17.4.1): K529_RS07620 (WP_005623588.1, 1217 aa), K529_RS10960 (WP_040642121.1, 710 aa)
- Tdk, Thymidine kinase (COG1435; EC 2.7.1.21): K529_RS10250 (WP_005616495.1, 200 aa)
- URH1, Pyrimidine-specific ribonucleoside hydrolase (COG1957; EC 3.2.2.8): K529_RS08720 (WP_005637451.1, 313 aa), K529_RS18020 (WP_005620478.1, 307 aa)
Not found in this genome: PyrR (COG2065), Udk (COG0572), Udp (COG2820)
